Organism: Tripterygium wilfordii
Source: MapMan bin assignment (PLAZA 5.0)

Genes assigned to this bin (3):
- TWI53G0697
- TWI56G0012
- TWI77G0581

MapMan bin: Cytoskeleton organisation > microfilament network > actin-membrane compartment interaction > NET-type actin-membrane nexus protein families > actin-binding protein (NET2)
Identifier: 20.2.5.1.2
Parent bin: Cytoskeleton organisation > microfilament network > actin-membrane compartment interaction > NET-type actin-membrane nexus protein families
